quercetin glycoside biosynthesis (Arabidopsis)

Organism: Zea mays CML333
Source: MaizeGDB_E2P2_CML333 E2P2 pathway table (computationally predicted pathway/genome database)

Reactions in order:
1. quercetin + UDP-α-D-glucose => quercetin 7-O-glucoside + UDP + H+ (EC 2.4.1.237; RXN-8264)
   no enzyme is linked to this step in the database
2. quercetin + UDP-α-D-glucose => UDP + quercetin-3-O-β-D-glucoside + H+ (EC 2.4.1.91; RXN1F-462)
   enzyme: flavonol 3-O-glucosyltransferase, encoded by Zm00026ab057920, Zm00026ab057960, Zm00026ab059550, Zm00026ab068360, Zm00026ab071100, Zm00026ab076810, Zm00026ab098270, Zm00026ab098960, Zm00026ab108450, Zm00026ab187170, Zm00026ab201180, Zm00026ab243190, Zm00026ab247120, Zm00026ab248280, Zm00026ab388450, Zm00026ab388460, Zm00026ab388470, Zm00026ab388520, Zm00026ab435420
3. quercetin-3-O-β-D-glucoside + UDP-α-D-glucose => quercetin-3-gentiobioside + UDP (EC 2.4.1; RXN-13797)
   no enzyme is linked to this step in the database
4. quercetin-3-gentiobioside + UDP-β-L-rhamnose => quercetin 3-O-gentiobioside-7-O-rhamnoside + UDP + H+ (EC 2.4.1; RXN-14012)
   no enzyme is linked to this step in the database
5. quercetin-3-O-β-D-glucoside + UDP-α-D-glucose => quercetin 3-O-sophoroside + UDP (EC 2.4.1.239; RXN-14000)
   no enzyme is linked to this step in the database
   follows step 2
6. quercetin 3-O-sophoroside + UDP-β-L-rhamnose => quercetin 3-O-rhamnosyl(1->2)glucoside-7-O-rhamnoside + UDP + H+ (EC 2.4.1; RXN-14011)
   no enzyme is linked to this step in the database
7. quercetin-3-O-β-D-glucoside + UDP-β-L-rhamnose => quercetin-3-O-glucoside-7-O-rhamnoside + UDP (EC 2.4.1; RXNQT-4161)
   no enzyme is linked to this step in the database
   follows step 2
8. quercetin + UDP-β-L-rhamnose => H+ + quercetin 3-O-rhamnoside + UDP (EC 2.4.1; RXN-8267)
   no enzyme is linked to this step in the database
   follows step 1
9. quercetin 3-O-rhamnoside + UDP-β-L-rhamnose => quercetin-3-rhamnoside-7-rhamnoside + UDP + H+ (EC 2.4.1; RXNQT-4162)
   no enzyme is linked to this step in the database
10. UDP-α-D-glucose + quercetin-3-O-β-D-glucoside => quercetin 3,7-O-diglucoside + UDP (EC 2.4.1; RXN-8271)
   no enzyme is linked to this step in the database
   follows step 2
11. UDP-α-D-glucose + quercetin 3-O-rhamnoside => quercetin 3-O-rhamnoside-7-O-glucoside + UDP (EC 2.4.1; RXN-8268)
   no enzyme is linked to this step in the database
   follows step 8
12. UDP-α-D-glucose + quercetin-3-O-β-D-glucoside => quercetin 3,5-O-diglucoside + UDP (EC 2.4.1; RXN-8265)
   no enzyme is linked to this step in the database
   follows step 2

Genes (19): Zm00026ab057920, Zm00026ab057960, Zm00026ab059550, Zm00026ab068360, Zm00026ab071100, Zm00026ab076810, Zm00026ab098270, Zm00026ab098960, Zm00026ab108450, Zm00026ab187170, Zm00026ab201180, Zm00026ab243190, Zm00026ab247120, Zm00026ab248280, Zm00026ab388450, Zm00026ab388460, Zm00026ab388470, Zm00026ab388520, Zm00026ab435420

Identifier: PWY-5321
Pathway class: Flavonol Biosynthesis
Linked pathways: quercetin -> flavonol biosynthesis
Evidence in the reference record: experimental
References: PMID 17314094, 16794327, 12900416, 14697269, 16214386, 11960739, 16395586, 8528278, 9112784, 16939316, 10514319, 16097445, 16176136

Summary (from the reference record of this pathway):
General background: Flavonols such as quercetin and its glycosidic derivatives (this pathway) and kaempferol/kaempferol glycoside (compare kaempferol glycoside biosynthesis (Arabidopsis)) are the major flavonoids found in Arabidopsis thaliana [PMID 10514319] [PMID 16939316]. Metabolic mutants of Arabidopsis were found to express a different profile of flavonols emphasizing the value of metabolic profiling for the exploration of the underlying pathways. The occurrence of the two main flavonols kaempferol and quercetin is predominant in different tissues. Quercetin appears to be the main flavonoid in seeds and kaempferol is more prominent in flowers of Arabidopsis [PMID 9112784] [PMID 8528278]. Beside the glycosylated monomeric flavonols, dimers and oligomers of flavonols have been identified in Arabidopsis which again accumulate in a spatially and temporally controlled manner that is dependent of seed development and maturation of seeds [PMID 16395586]. The biological function of flavonoids including flavonols such as UV-protection, defense and resistance against biological and non-biological agents and interacting with plant hormones [PMID 11960739] has been investigated in depth. However, flavonols also have a significant impact on human health as that they are an important component of the daily diet. Flavonols are involved in the prevention of cancer and cardiovascular diseases that have attracted researchers to reveal the causal molecular principles [PMID 16176136] [PMID 16097445]. About the pathway: Glycosylation is one of the most widespread modifications of plant secondary metabolites that can alter properties and functions of the modified compound. 120 putative UDP-glucose: glycosyltransferases alone have been predicted from the genome of Arabidopsis but for only a few their molecular function has been verified experimentally [PMID 16214386]. The metabolic steps that generate glycosides of quercetin are catalyzed by enzymes that express broader substrate specificity and usually accept kaempferol and/or isorhamnetin to a comparable degree. In general, flavonols are preferred over flavones and flavanones [PMID 14697269] [PMID 12900416] matching the flavonoid composition found in Arabidopsis. The glycosyltransferases acting in Arabidopsis thaliana have been demonstrated to preferentially transport sugars to the 3-OH and 7-OH position of the C and the A-ring of the flavonol, respectively. The enzymes catalyzing the 3-O and 7-O-glucosylation have been purified from Arabidopsis [PMID 16794327] [PMID 14697269]. Quercetin and kaempferol-3-rhamnoside [PMID 12900416] as well as their 7-O-rhamnosylated derivatives [PMID 17314094] are the most abundant flavonols reported and the corresponding enzymes have been purified and characterized via functional genomic approaches just recently. The quercetin biosynthesis as displayed reflects the currently known enzymatic steps and the results of metabolic profiling [PMID 16939316] [PMID 16395586] but some of the enzymes catalyzing the formation of e.g. quercetin-3,5-diglucoside remain to be characterized.
